pyridoxal 5'-phosphate biosynthesis II

Organism: Mimulus guttatus
Source: MguttatusCyc enzyme list, placed on PMN pathways by enzyme name (computationally predicted pathway/genome database)

Identifier: PWY-6466
Synonyms: vitamin B6 biosynthesis
Pathway class: Vitamin B6 Biosynthesis
Linked pathways: pyridoxal 5'-phosphate -> 4-amino-2-methyl-5-diphosphomethylpyrimidine biosynthesis II; D-glyceraldehyde 3-phosphate -> Glycolysis; D-ribose 5-phosphate -> pentose phosphate pathway (non-oxidative branch); L-glutamine -> L-glutamine biosynthesis I
Evidence in the reference record: experimental
References: PMID 20919991, 15771487, 16157873, 19523954, 14764090, 12271461, 12649274, 9791124

Summary (from the reference record of this pathway):
Pyridoxal-5'-phosphate (PLP, vitamin B6) is an essential cofactor in all living systems [PMID 7748903]. It plays an important role in amino acid and carbohydrate metabolism and has also been implicated in singlet oxygen resistance [PMID 11701851]. Some anaerobic bacteria, such as E. coli, synthsize pyridoxal 5'-phosphate from D-erythrose-4-phosphate and 1-deoxy-D-xylulose 5-phosphate in a multistep pathway, as described in pyridoxal 5'-phosphate biosynthesis I in MetaCyc. However, most bacteria, as well as archaebacteria, fungi, and plants synthesize PLP in a single complex reaction, as described in here. The reaction is catalyzed by the pyridoxal 5'-phosphate synthase complex, a dimeric complex that includes two different subunits [PMID 16030023]. The glutamine hydrolase subunit (encoded by pdxT) catalyzes the hydrolysis of L-glutamine, producing L-glutamate and ammonia [PMID 14585832]. The ammonia is not released from the enzyme - instead, it is channeled to the active site of the synthase subunit (pdxS) by a 100Å tunnel. The synthase subunit (Pdx1, pdxS) condenses the ammonium with D-ribose-5-phosphate and D-glyceraldehyde-3-phosphate in a complex series of reactions and produces pyridoxal 5'-phosphate [PMID 18271580]. The purified proteins have been used in vitro in a reconstituted system [PMID 15771487], and a detailed model for the enzyme's mechanism has been suggested [PMID 17189272, 18271580, 18260082, 18516049].

Reaction steps:
1. aldehydo-D-ribose 5-phosphate + D-glyceraldehyde 3-phosphate + L-glutamine => H+ + pyridoxal 5'-phosphate + L-glutamate + phosphate + 3 H2O (EC 4.3.3.6; RXN-11322)
   enzyme: pyridoxal 5'-phosphate synthase, encoded by Migut.D02214, Migut.D01023, Migut.N00776, Migut.D02210

Genes (4): Migut.D02214, Migut.D01023, Migut.N00776, Migut.D02210
